Glycerol degradation via glycerol kinase pathway in Hydrogenoanaerobacterium saccharovorans

Class: Polyol metabolism. Proteins placed by automatic annotation (unreviewed entries).

Sub-pathway: sn-glycerol 3-phosphate from glycerol
Step 1 of 1: glycerol kinase (EC 2.7.1.30). Genes: glpK (SAMN05216180_0109, A0A1H7YNK9), glpK (SAMN05216180_0159, A0A1H7YPR8)
  glycerol + ATP = sn-glycerol 3-phosphate + ADP + H(+) [RHEA:21644]
